Polypeptide chain elongation in Trametes coccinea BRFM310

Class: Protein biosynthesis. Proteins placed by automatic annotation (unreviewed entries).

Member. Genes: PYCCODRAFT_1469636 (A0A1Y2IHJ6), PYCCODRAFT_1477942 (A0A1Y2ILN9)
  ATP + H2O = ADP + phosphate + H(+) [RHEA:13065]
Other members. Genes: MEF1 (PYCCODRAFT_1435659, A0A1Y2IQT7)
